Riboflavin biosynthesis in Tepidimonas charontis

Class: Cofactor biosynthesis. Proteins placed by automatic annotation (unreviewed entries).

Sub-pathway: 2-hydroxy-3-oxobutyl phosphate from D-ribulose 5-phosphate
Step 1 of 1: 3,4-dihydroxy-2-butanone-4-phosphate synthase (EC 4.1.99.12). Genes: ribBA (Tchar_02100, A0A554X9F8)
  D-ribulose 5-phosphate = (2S)-2-hydroxy-3-oxobutyl phosphate + formate + H(+) [RHEA:18457]

Sub-pathway: 5-amino-6-(D-ribitylamino)uracil from GTP
Step 2 of 4: diaminohydroxyphosphoribosylaminopyrimidine deaminase (EC 3.5.4.26); 5-amino-6-(5-phosphoribosylamino)uracil reductase (EC 1.1.1.193). Genes: ribD (Tchar_01628, A0A554XDG6)
  2,5-diamino-6-hydroxy-4-(5-phosphoribosylamino)-pyrimidine + H2O + H(+) = 5-amino-6-(5-phospho-D-ribosylamino)uracil + NH4(+) [RHEA:21868]
  5-amino-6-(5-phospho-D-ribitylamino)uracil + NADP(+) = 5-amino-6-(5-phospho-D-ribosylamino)uracil + NADPH + H(+) [RHEA:17845]

Sub-pathway: riboflavin from 2-hydroxy-3-oxobutyl phosphate and 5-amino-6-(D-ribitylamino)uracil
Step 1 of 2: 6,7-dimethyl-8-ribityllumazine synthase (EC 2.5.1.78). Genes: ribH (Tchar_02099, A0A554X9E0)
  (2S)-2-hydroxy-3-oxobutyl phosphate + 5-amino-6-(D-ribitylamino)uracil = 6,7-dimethyl-8-(1-D-ribityl)lumazine + phosphate + 2 H2O + H(+) [RHEA:26152]
